EMBL GEMs Thermosynechococcus elongatus BP 1: Riboflavin metabolism
Organism: Thermosynechococcus elongatus BP 1
3 reactions and 3 genes.
The model file names no subsystems; reactions are grouped by the subsystem or pathway that their identifiers have in BiGG, VMH, KEGG or MetaCyc, so a group may be only a fragment of its pathway.

1. ACP1 FMN (ACP1_FMN), EC 3.1.3.2
   FMN + H2O -> Phosphate + Riboflavin  (cytosol)
   Genes: NP_682576.1

2. GTP cyclohydrolase II (GTPCII)
   GTP + 3 H2O -> Formate + 2 H+ + Diphosphate + 2 5 Diamino 6 hydroxy 4 5 phosphoribosylamino pyrimidine  (cytosol)
   Genes: NP_682517.1

3. Diaminohydroxyphosphoribosylaminopyrimidine deaminase (DHPPDA)
   H+ + H2O + 2 5 Diamino 6 hydroxy 4 5 phosphoribosylamino pyrimidine -> 5-Amino-6-(5'-phosphoribosylamino)uracil + Ammonium  (cytosol)
   Genes: NP_682942.1

Genes: NP_682576.1, NP_682942.1, NP_682517.1